Aliivibrio_sp__S50_bc45__testmultiplegenomes_RAST_fbamodel_SEED_model (TheMEMOLab/SalmonMicrobialGenomeAtlas_SMGA): D-Glutamine and D-glutamate metabolism
Organism: Aliivibrio sp.
3 reactions and 3 genes.
The model file names no subsystems; reactions are grouped by the subsystem or pathway that their identifiers have in BiGG, VMH, KEGG or MetaCyc, so a group may be only a fragment of its pathway.

reaction | equation | compartment | EC | gene rule | PMID
rxn02286_c0: UDP-N-acetylmuramate:L-alanine ligase (ADP-forming) | ATP + L-Alanine + UDP-MurNAc -> ADP + Phosphate + H+ + UDP-N-acetylmuramoyl-L-alanine | cytosol_0 | 6.3.2.8 | Aliivibrio_sp._S50_bc45__testmultiplegenomes.RAST.CDS.915 | -
rxn02008_c0: UDP-N-acetylmuramoyl-L-alanine:D-glutamate ligase(ADP-forming) | ATP + D-Glutamate + UDP-N-acetylmuramoyl-L-alanine -> ADP + Phosphate + H+ + UDP-N-acetylmuramoyl-L-alanyl-D-glutamate | cytosol_0 | 6.3.2.9 | Aliivibrio_sp._S50_bc45__testmultiplegenomes.RAST.CDS.912 | -
rxn00193_c0: glutamate racemase | L-Glutamate <-> D-Glutamate | cytosol_0 | 5.1.1.3 | Aliivibrio_sp._S50_bc45__testmultiplegenomes.RAST.CDS.394 | -

Genes: Aliivibrio_sp._S50_bc45__testmultiplegenomes.RAST.CDS.915, Aliivibrio_sp._S50_bc45__testmultiplegenomes.RAST.CDS.912, Aliivibrio_sp._S50_bc45__testmultiplegenomes.RAST.CDS.394